Organism: Corynebacterium humireducens NBRC 106098 = DSM 45392. Proteins placed by automatic annotation (unreviewed entries).

Sub-pathway: 7,8-dihydroneopterin triphosphate from GTP
Step 1 of 1: GTP cyclohydrolase I (EC 3.5.4.16). Genes: folE (B842_11265, A0A0B5D507)
  GTP + H2O = 7,8-dihydroneopterin 3'-triphosphate + formate + H(+) [RHEA:17473]

Pathway: 7,8-dihydroneopterin triphosphate biosynthesis (cofactor biosynthesis) in Corynebacterium humireducens NBRC 106098 = DSM 45392.
